MapMan bin: Protein translocation > nucleus > nucleocytoplasmic transport > nuclear pore complex (NPC) > outer ring > scaffold nucleoporin (SEH1)
Species: Sorghum bicolor
Database: MapMan bin assignment (PLAZA 5.0)
Identifier: 23.5.1.1.1.7
Parent bin: Protein translocation > nucleus > nucleocytoplasmic transport > nuclear pore complex (NPC) > outer ring

Genes assigned to this bin (1):
- LOC8054396 (protein SEH1)
